Organism: Zymoseptoria brevis. Proteins placed by automatic annotation (unreviewed entries).

Other members. Genes: TI39_contig4137g00016 (A0A0F4GCG0), TI39_contig302g00031 (A0A0F4GV67)

Pathway: biotin biosynthesis (cofactor biosynthesis) in Zymoseptoria brevis.
